Organism: Mangrovibacterium marinum. Proteins placed by automatic annotation (unreviewed entries).

Member: molybdopterin molybdotransferase (EC 2.10.1.1). Genes: C8N47_103229 (A0A2T5C4Z2)
  adenylyl-molybdopterin + molybdate = Mo-molybdopterin + AMP + H(+) [RHEA:35047]
Other members. Genes: C8N47_103231 (A0A2T5C4Z3)

Pathway: molybdopterin biosynthesis (cofactor biosynthesis) in Mangrovibacterium marinum.
